Teichoic acid biosynthesis in Paenibacillus monticola

Class: Cell wall biogenesis. Proteins placed by automatic annotation (unreviewed entries).

Member: N-acetylglucosaminyldiphosphoundecaprenol N-acetyl-beta-D-mannosaminyltransferase (EC 2.4.1.187). Genes: GJB61_14870 (A0A7X2H683)
  UDP-N-acetyl-alpha-D-mannosamine + N-acetyl-alpha-D-glucosaminyl-di-trans,octa-cis-undecaprenyl diphosphate = N-acetyl-beta-D-mannosaminyl-(1->4)-N-acetyl-alpha-D-glucosaminyl di-trans,octa-cis-undecaprenyl diphosphate + UDP + H(+) [RHEA:16053]
